Trehalose biosynthesis in Georgenia thermotolerans

Class: Glycan biosynthesis. Proteins placed by automatic annotation (unreviewed entries).

Member: trehalose-phosphatase (EC 3.1.3.12). Genes: otsB (GB883_18740, A0A7J5UJH8)
  alpha,alpha-trehalose 6-phosphate + H2O = alpha,alpha-trehalose + phosphate [RHEA:23420]
Other members. Genes: treZ (GB883_15105, A0A7J5UMV4)
